Organism: Microbispora catharanthi. Proteins placed by automatic annotation (unreviewed entries).

Member: 5-amino-6-(D-ribitylamino)uracil--L-tyrosine 4-hydroxyphenyl transferase (EC 2.5.1.147); 7,8-didemethyl-8-hydroxy-5-deazariboflavin synthase (EC 4.3.1.32). Genes: FH610_006450 (A0A5N6C110)
  5-amino-6-(D-ribitylamino)uracil + L-tyrosine + S-adenosyl-L-methionine = 5-amino-5-(4-hydroxybenzyl)-6-(D-ribitylimino)-5,6-dihydrouracil + 2-iminoacetate + 5'-deoxyadenosine + L-methionine + H(+) [RHEA:55200]
  5-amino-5-(4-hydroxybenzyl)-6-(D-ribitylimino)-5,6-dihydrouracil + S-adenosyl-L-methionine = 7,8-didemethyl-8-hydroxy-5-deazariboflavin + 5'-deoxyadenosine + L-methionine + NH4(+) + H(+) [RHEA:55204]

Pathway: coenzyme F0 biosynthesis (cofactor biosynthesis) in Microbispora catharanthi.
